Nucleotides in Chloroherpeton thalassium ATCC 35110
Subsystem of EMBL GEMs Chloroherpeton thalassium ATCC 35110, a genome-scale metabolic model of Chloroherpeton thalassium ATCC 35110. It holds 3 reactions and 1 gene.
The model file names no subsystems; reactions are grouped by the subsystem or pathway that their identifiers have in BiGG, VMH, KEGG or MetaCyc, so a group may be only a fragment of its pathway.

1. Adenylate kinase (d form) (ADKd)
   DAMP + DATP <-> 2 DADP  (cytosol)
   Genes: WP_012500070.1

2. Adenylate kinase (CPK1)
   CMP + CTP <-> 2 CDP  (cytosol)
   Genes: WP_012500070.1

3. Adenylate kinase (CYTK2_1)
   CTP + DCMP <-> CDP + DCDP  (cytosol)
   Genes: WP_012500070.1